Pathway: Lipoic acid metabolism - Corynebacterium aquilae
KEGG pathway caqu00785
Organism: Corynebacterium aquilae (Prokaryotes > Bacteria > Actinomycetota > Corynebacterium)
Genes are placed on KEGG's reference pathway by orthology. The organism may not use every step.
Class: Metabolism > Metabolism of cofactors and vitamins

Pyruvate oxidation, pyruvate => acetyl-CoA (module M00307, complete in this genome):
Step 1: Pyruvate + Thiamin diphosphate => 2-(alpha-Hydroxyethyl)thiamine diphosphate. Pyruvate + Thiamin diphosphate <=> 2-(alpha-Hydroxyethyl)thiamine diphosphate + CO2 (R00014, EC 1.2.4.1). Catalysed by pyruvate dehydrogenase E1 component: CAQU_08890.
Step 2: 2-(alpha-Hydroxyethyl)thiamine diphosphate + Enzyme N6-(lipoyl)lysine <=> [Dihydrolipoyllysine-residue acetyltransferase] S-acetyldihydrolipoyllysine + Thiamin diphosphate (R03270, EC 1.2.4.1). Catalysed by pyruvate dehydrogenase E1 component: CAQU_08890.
Step 3: [Dihydrolipoyllysine-residue acetyltransferase] S-acetyldihydrolipoyllysine => Acetyl-CoA + Enzyme N6-(dihydrolipoyl)lysine. Acetyl-CoA + Enzyme N6-(dihydrolipoyl)lysine <=> CoA + [Dihydrolipoyllysine-residue acetyltransferase] S-acetyldihydrolipoyllysine (R02569, EC 2.3.1.12). Catalysed by pyruvate dehydrogenase E2 component (dihydrolipoyllysine-residue acetyltransferase): CAQU_08685.
Alternative to steps 1-3: Pyruvate => Acetyl-CoA. Pyruvate + CoA + NAD+ <=> Acetyl-CoA + CO2 + NADH + H+ (R00209, EC 1.2.1.104). Catalysed by pyruvate dehydrogenase E1 component: CAQU_08890; dihydrolipoyl dehydrogenase: CAQU_01065; pyruvate dehydrogenase E2 component (dihydrolipoyllysine-residue acetyltransferase): CAQU_08685.
Step 4: Enzyme N6-(dihydrolipoyl)lysine <=> Enzyme N6-(lipoyl)lysine. Enzyme N6-(dihydrolipoyl)lysine + NAD+ <=> Enzyme N6-(lipoyl)lysine + NADH + H+ (R07618, EC 1.8.1.4). Catalysed by dihydrolipoyl dehydrogenase: CAQU_01065.

Lipoic acid biosynthesis, plants and bacteria, octanoyl-ACP => dihydrolipoyl-E2/H (module M00881, partly present):
Step 1: Octanoyl-[acp] => [Lipoyl-carrier protein E2]-N6-octanoyl-L-lysine. Reaction R12427. No gene is listed for this step.
Step 2: [Lipoyl-carrier protein E2]-N6-octanoyl-L-lysine => Enzyme N6-(dihydrolipoyl)lysine. [Lipoyl-carrier protein E2]-N6-octanoyl-L-lysine + [Fe-S] cluster scaffold protein carrying a [4Fe-4S]2+ cluster + 2 S-Adenosyl-L-methionine + 2 Reduced [2Fe-2S] ferredoxin + 8 H+ <=> Enzyme N6-(dihydrolipoyl)lysine + [Fe-S] cluster scaffold protein + 2 Hydrogen sulfide + 4 Fe2+ + 2 L-Methionine + 2 5'-Deoxyadenosine + 2 Oxidized [2Fe-2S] ferredoxin (R12423, EC 2.8.1.8). Catalysed by lipoyl synthase: CAQU_08695.
Step 3: From the substrate of step 1: Octanoyl-[acp] => [Glycine cleavage system H]-N6-octanoyl-L-lysine. Reaction R12428. No gene is listed for this step.
Step 4: [Glycine cleavage system H]-N6-octanoyl-L-lysine => Dihydrolipoylprotein. [Glycine cleavage system H]-N6-octanoyl-L-lysine + [Fe-S] cluster scaffold protein carrying a [4Fe-4S]2+ cluster + 2 S-Adenosyl-L-methionine + 2 Reduced [2Fe-2S] ferredoxin + 8 H+ <=> Dihydrolipoylprotein + [Fe-S] cluster scaffold protein + 2 Hydrogen sulfide + 4 Fe2+ + 2 L-Methionine + 2 5'-Deoxyadenosine + 2 Oxidized [2Fe-2S] ferredoxin (R12424, EC 2.8.1.8). Catalysed by lipoyl synthase: CAQU_08695.

Further reactions:
Dihydrolipoylprotein <=> Lipoylprotein. Dihydrolipoylprotein + NAD+ <=> Lipoylprotein + NADH + H+ (R03815, EC 1.8.1.4). Catalysed by dihydrolipoyl dehydrogenase: CAQU_01065.
2-Oxoglutarate + Thiamin diphosphate => 3-Carboxy-1-hydroxypropyl-ThPP. 2-Oxoglutarate + Thiamin diphosphate <=> 3-Carboxy-1-hydroxypropyl-ThPP + CO2 (R00621, EC 1.2.4.2). Catalysed by multifunctional 2-oxoglutarate metabolism enzyme: kgd (CAQU_04855).
3-Carboxy-1-hydroxypropyl-ThPP + Enzyme N6-(lipoyl)lysine <=> [Dihydrolipoyllysine-residue succinyltransferase] S-succinyldihydrolipoyllysine + Thiamin diphosphate (R03316, EC 1.2.4.2). Catalysed by multifunctional 2-oxoglutarate metabolism enzyme: kgd.
[Dihydrolipoyllysine-residue succinyltransferase] S-succinyldihydrolipoyllysine => Succinyl-CoA + Enzyme N6-(dihydrolipoyl)lysine. Succinyl-CoA + Enzyme N6-(dihydrolipoyl)lysine <=> CoA + [Dihydrolipoyllysine-residue succinyltransferase] S-succinyldihydrolipoyllysine (R02570, EC 2.3.1.61). Catalysed by multifunctional 2-oxoglutarate metabolism enzyme: kgd.

Modules complete in this genome:
Pyruvate oxidation, pyruvate => acetyl-CoA (M00307)
